Pyridoxal 5'-phosphate biosynthesis in Microcella alkalica

Class: Cofactor biosynthesis. Proteins placed by automatic annotation (unreviewed entries).

Member: pyridoxal 5'-phosphate synthase (glutamine hydrolyzing) (EC 4.3.3.6). Genes: pdxS (FHX53_000606, A0A839E9C0)
  aldehydo-D-ribose 5-phosphate + D-glyceraldehyde 3-phosphate + L-glutamine = pyridoxal 5'-phosphate + L-glutamate + phosphate + 3 H2O + H(+) [RHEA:31507]
Member: pyridoxal 5'-phosphate synthase (glutamine hydrolyzing) (EC 4.3.3.6); glutaminase (EC 3.5.1.2). Genes: pdxT (FHX53_000607, A0A839E7C0)
  aldehydo-D-ribose 5-phosphate + D-glyceraldehyde 3-phosphate + L-glutamine = pyridoxal 5'-phosphate + L-glutamate + phosphate + 3 H2O + H(+) [RHEA:31507]
  L-glutamine + H2O = L-glutamate + NH4(+) [RHEA:15889]
